A KEGG organism pathway
Organism: Amedibacterium intestinale JCM 30884 (Prokaryotes > Bacteria > other Bacillota > Amedibacterium)
The steps and any description are KEGG's general ones. This genome's genes are matched to them by orthology.

## Reaction sequence 1
(1) Acetyl-CoA <=> Acetyl phosphate. Acetyl-CoA + Orthophosphate <=> CoA + Acetyl phosphate (R00230, EC 2.3.1.8). Catalysed by phosphate acetyltransferase: eutD_1 (Aargi30884_21030), eutD_2 (Aargi30884_21040).
(2) Acetyl phosphate <=> Acetate. ATP + Acetate <=> ADP + Acetyl phosphate (R00315, EC 2.7.2.1). Catalysed by acetate kinase: ackA (Aargi30884_03890).

Name of this pathway: Taurine and hypotaurine metabolism - Amedibacterium intestinale JCM 30884
KEGG pathway aarg00430
Class: Metabolism > Metabolism of other amino acids

## Modules complete in this genome
* Phosphate acetyltransferase-acetate kinase pathway, acetyl-CoA => acetate (M00579)
